One subsystem of 159836.3 (emmamglass/ProbioticsAndWomensHealth), a genome-scale metabolic model of Megasphaera hominis: 3 reactions and 3 genes.
The model file names no subsystems; reactions are grouped by the subsystem or pathway that their identifiers have in BiGG, VMH, KEGG or MetaCyc, so a group may be only a fragment of its pathway.
Gene identifiers with a prefix, such as mhw:ACT01_00345, appear to be sequence matches in KEGG and can belong to other species.

- ATP + L-Alanine + UDP-MurNAc => ADP + Phosphate + H+ + UDP-N-acetylmuramoyl-L-alanine in the cytosol. UDP-N-acetylmuramate:L-alanine ligase (ADP-forming) (EC 6.3.2.8), encoded by mhw:ACT01_00345.
- UDP-N-acetylmuramoyl-L-alanine + D-Glutamate + ATP => UDP-N-acetylmuramoyl-L-alanyl-D-glutamate + ADP + Phosphate + H+ in the cytosol. UDP-N-acetylmuramoyl-L-alanine:D-glutamate ligase(ADP-forming) (EC 6.3.2.9), encoded by mhw:ACT01_00355.
- L-Glutamate <=> D-Glutamate in the cytosol. Glutamate Racemase (EC 5.1.1.3), encoded by mhw:ACT01_12940.

Genes: mhw:ACT01_00355, mhw:ACT01_00345, mhw:ACT01_12940

Subsystem: D-Glutamine and D-glutamate metabolism